MapMan bin: Cell cycle organisation > mitosis and meiosis > metaphase to anaphase transition > Anaphase-Promoting Complex/Cyclosome (APC/C)-dependent ubiquitination > activator protein (CDC20)
Species: Triticum aestivum
Database: MapMan bin assignment (PLAZA 5.0)
Identifier: 13.3.3.1.4
Parent bin: Cell cycle organisation > mitosis and meiosis > metaphase to anaphase transition > Anaphase-Promoting Complex/Cyclosome (APC/C)-dependent ubiquitination

Genes assigned to this bin (13):
- LOC123137883 (cell division cycle 20.2, cofactor of APC complex)
- LOC123128097 (cell division cycle 20.2, cofactor of APC complex)
- LOC123190301 (cell division cycle 20.2, cofactor of APC complex)
- LOC123046569 (cell division cycle 20.2, cofactor of APC complex)
- LOC123121982 (cell division cycle 20.2, cofactor of APC complex)
- LOC123112471 (cell division cycle 20.2, cofactor of APC complex)
- LOC123145186 (cell division cycle 20.2, cofactor of APC complex)
- LOC123131990 (cell division cycle 20.2, cofactor of APC complex)
- LOC123121318 (cell division cycle 20.2, cofactor of APC complex)
- LOC123054432 (cell division cycle 20.2, cofactor of APC complex)
- LOC123104221 (cell division cycle 20.2, cofactor of APC complex)
- LOC123111754 (cell division cycle 20.2, cofactor of APC complex)
- LOC123103539 (cell division cycle 20.2, cofactor of APC complex)
